UDP-alpha-D-glucuronate biosynthesis in Rhodophyticola porphyridii

Class: Nucleotide-sugar biosynthesis. Proteins placed by automatic annotation (unreviewed entries).

Sub-pathway: UDP-alpha-D-glucuronate from UDP-alpha-D-glucose
Step 1 of 1: UDP-glucose 6-dehydrogenase (EC 1.1.1.22). Genes: D9R08_08055 (A0A3L9Y1M1)
  UDP-alpha-D-glucose + 2 NAD(+) + H2O = UDP-alpha-D-glucuronate + 2 NADH + 3 H(+) [RHEA:23596]
